Organism: Exophiala xenobiotica. Proteins placed by automatic annotation (unreviewed entries).

Member: sphingolipid 4-desaturase (EC 1.14.19.17). Genes: PV05_09215 (A0A0D2CUC9)
  an N-acylsphinganine + 2 Fe(II)-[cytochrome b5] + O2 + 2 H(+) = an N-acylsphing-4-enine + 2 Fe(III)-[cytochrome b5] + 2 H2O [RHEA:46544]
Other members. Genes: PV05_06631 (A0A0D2CVV8), PV05_01649 (A0A0D2F0W9)

Pathway: sphingolipid metabolism (lipid metabolism) in Exophiala xenobiotica.
